Carbohydrate-active enzymes of one genome, by CAZy family (locus or protein name [GenBank protein]).
Glycoside Hydrolases (GH) in 9 proteins; GlycosylTransferases (GT) in 16 proteins; Carbohydrate Esterases (CE) in 1 proteins; Carbohydrate-Binding Modules (CBM) in 3 proteins

GH3
  NGFG_00272 [EEZ47105.1]
GH23
  NGFG_00703 [EEZ47536.1]
  NGFG_00089 [EEZ46922.1]
GH23+CBM50+CBM50
  NGFG_01190 [EEZ48023.1]
GH102
  NGFG_01836 [EEZ48920.1]
GH103
  NGFG_01173 [EEZ48006.1]
GH104
  NGFG_00979 [EEZ47812.1]
GHnc
  NGFG_01000 [EEZ47833.1]
  NGFG_01639 [EEZ48720.1]
GT2
  NGFG_02372 (fragment) [AGU85088.1]
  NGFG_01566 [EEZ48399.1]
GT4
  NGFG_01676 [EEZ48757.1]
  NGFG_01565 [EEZ48398.1]
GT8
  NGFG_00110 [EEZ46943.1]
GT9
  NGFG_01955 [EEZ49039.1]
  NGFG_00746 [EEZ47579.1]
GT19
  NGFG_01695 [EEZ48776.2]
GT25
  NGFG_00109 [EEZ46942.2]
  NGFG_02228 [EEZ49079.2]
GT28
  NGFG_01396 [EEZ48229.1]
GT30
  NGFG_01974 [EEZ49058.2]
GT51
  NGFG_01334 [EEZ48167.1]
  NGFG_00237 [EEZ47070.1]
GT52
  NGFG_00656 [EEZ47489.1]
GT119
  NGFG_01395 [EEZ48228.2]
CE11
  NGFG_01817 [EEZ48901.1]
CBM50
  NGFG_00683 [EEZ47516.1]
  NGFG_01788 [EEZ48869.1]

The entry described above is Neisseria gonorrhoeae MS11.